One subsystem of EMBL GEMs Sporanaerobacter acetigenes DSM 13106, a genome-scale metabolic model of Sporanaerobacter acetigenes DSM 13106: 4 reactions and 5 genes.
The model file names no subsystems; reactions are grouped by the subsystem or pathway that their identifiers have in BiGG, VMH, KEGG or MetaCyc, so a group may be only a fragment of its pathway.

1. Calcium transport via ABC system, EC 3.6.3.8
   ATP [cytosol] + H2O [cytosol] + Calcium [extracellular space] → ADP [cytosol] + Calcium [cytosol] + H+ [cytosol] + Phosphate [cytosol]
   Genes: WP_072745146.1

2. L-Lactate dehydrogenase (ubiquinone), EC 1.1.2.3
   L-Lactate + Ubiquinone-8 → Pyruvate + Ubiquinol-8  (cytosol)
   Genes: WP_072742594.1

3. L-Lactate dehydrogenase (menaquinone), EC 1.1.2.3
   L-Lactate + Menaquinone 8 → Menaquinol 8 + Pyruvate  (cytosol)
   Genes: WP_072742594.1

4. Thioredoxin reductase (NADPH), EC 1.8.1.9
   H+ + NADPH + Oxidized thioredoxin → NADP+ + Reduced thioredoxin  (cytosol)
   Genes: WP_072743280.1 or WP_072743551.1 or WP_072744151.1

Subsystem: Oxidative Phosphorylation